Organism: Aquilegia oxysepala
Source: MapMan bin assignment (PLAZA 5.0)

Phospholipid flippase complex (15):
Aqoxy3G00410, Aqoxy4G00692, Aqoxy4G02325, Aqoxy3G03842, Aqoxy3G01036, Aqoxy2G00009, Aqoxy6G00337, Aqoxy1G01674, Aqoxy3G02944, Aqoxy3G00843_Aqoxy3G00842, Aqoxy7G04030, Aqoxy4G03273, Aqoxy7G01174, Aqoxy6G00042, Aqoxy3G04149

MapMan bin: Solute transport > primary active transport > P-type ATPase superfamily > P4 family
Identifier: 24.1.2.4
Parent bin: Solute transport > primary active transport > P-type ATPase superfamily
Child terms with annotated genes: Solute transport > primary active transport > P-type ATPase superfamily > P4 family > phospholipid flippase complex (15)
